MapMan bin: Protein homeostasis > proteolysis > serine-type peptidase activities > S8-class protease (subtilisin) families
Species: Vaccinium macrocarpon
Database: MapMan bin assignment (PLAZA 5.0)
Identifier: 19.4.2.1
Parent bin: Protein homeostasis > proteolysis > serine-type peptidase activities
Child terms with annotated genes: Protein homeostasis > proteolysis > serine-type peptidase activities > S8-class protease (subtilisin) families > protease (SBT1) (7); Protein homeostasis > proteolysis > serine-type peptidase activities > S8-class protease (subtilisin) families > protease (SBT2) (3); Protein homeostasis > proteolysis > serine-type peptidase activities > S8-class protease (subtilisin) families > protease (SBT3) (2); Protein homeostasis > proteolysis > serine-type peptidase activities > S8-class protease (subtilisin) families > protease (SBT4) (2); Protein homeostasis > proteolysis > serine-type peptidase activities > S8-class protease (subtilisin) families > protease (SBT5) (4); Protein homeostasis > proteolysis > serine-type peptidase activities > S8-class protease (subtilisin) families > protease (SBT6.1) (1); Protein homeostasis > proteolysis > serine-type peptidase activities > S8-class protease (subtilisin) families > protease (SBT6.2) (1)

Protein homeostasis > proteolysis > serine-type peptidase activities > S8-class protease (subtilisin) families > protease (SBT1) (7):
vmacro21454, vmacro07552, vmacro17988, vmacro09199, vmacro17135, vmacro15079, vmacro17362

Protein homeostasis > proteolysis > serine-type peptidase activities > S8-class protease (subtilisin) families > protease (SBT2) (3):
- vmacro03475
- vmacro03667
- vmacro20820

Protein homeostasis > proteolysis > serine-type peptidase activities > S8-class protease (subtilisin) families > protease (SBT3) (2):
vmacro02060, vmacro11483

Protein homeostasis > proteolysis > serine-type peptidase activities > S8-class protease (subtilisin) families > protease (SBT4) (2):
- vmacro07023
- vmacro13351

Protein homeostasis > proteolysis > serine-type peptidase activities > S8-class protease (subtilisin) families > protease (SBT5) (4):
vmacro03588 vmacro03590 vmacro03992 vmacro12043

Protein homeostasis > proteolysis > serine-type peptidase activities > S8-class protease (subtilisin) families > protease (SBT6.1) (1):
- vmacro06222

Protein homeostasis > proteolysis > serine-type peptidase activities > S8-class protease (subtilisin) families > protease (SBT6.2) (1):
vmacro06666
